MapMan bin: Phytohormone action > auxin > transport > polar auxin transport system
Species: Glycine max
Database: MapMan bin assignment (MapMan store resource 533)
Identifier: 11.2.4.1
Parent bin: Phytohormone action > auxin > transport
Child terms with annotated genes: Phytohormone action > auxin > transport > polar auxin transport system > auxin transporter (PIN) (24); Phytohormone action > auxin > transport > polar auxin transport system > regulatory protein kinase (PINOID) (5); Phytohormone action > auxin > transport > polar auxin transport system > regulatory protein (BIG) (2)

Phytohormone action > auxin > transport > polar auxin transport system > auxin transporter (PIN) (24):
- LOC100788935 (auxin efflux carrier component)
- PIN3B (auxin efflux carrier component 3b)
- LOC100781239 (auxin efflux carrier component)
- PIN2B (auxin efflux carrier component 2b)
- LOC100802041 (auxin efflux transporter family protein)
- LOC100801456 (auxin efflux carrier component)
- LOC100779697 (auxin efflux carrier component)
- PIN3C (auxin efflux carrier component 3c)
- PIN1A (auxin efflux carrier component 1a)
- glyma.15g168100
- PIN6B (auxin efflux carrier component 6b)
- LOC100784879 (auxin efflux carrier component)
- PIN1C (auxin efflux carrier component 1c)
- PIN5A (auxin efflux carrier component 5a)
- PIN6A (auxin efflux carrier component 6a)
- PIN2A (auxin efflux carrier component 2a)
- LOC100789817 (auxin efflux carrier component)
- LOC100795531 (auxin efflux carrier component)
- PIN3A (auxin efflux carrier component 3a)
- PIN9C (auxin efflux carrier component)
- PIN1B (auxin efflux carrier component 1b)
- glyma.13g038400
- LOC100820506 (auxin efflux carrier component 1-like)
- PIN3D (auxin efflux carrier component 3d)

Phytohormone action > auxin > transport > polar auxin transport system > regulatory protein kinase (PINOID) (5):
- LOC100775924 (protein kinase PINOID 2)
- LOC100777988 (protein kinase PINOID 2)
- LOC100787216 (protein kinase PINOID 2)
- LOC100795536 (protein kinase PINOID)
- LOC100815648 (protein kinase PINOID)

Phytohormone action > auxin > transport > polar auxin transport system > regulatory protein (BIG) (2):
- glyma.08g252600
- LOC100776325 (auxin transport protein BIG)
